Regulon: HSFA1D targets
Species: Arabidopsis thaliana
Database: PlantRegMap
Transcription factor gene: AT1G32330

Targets from ChIP-seq or literature (1):
HSFA2
